Organism: Thermococcus guaymasensis DSM 11113. Proteins placed by automatic annotation (unreviewed entries).

Other members. Genes: glyA (X802_09445, A0A0X1KM55)

Pathway: glycine biosynthesis (amino-acid biosynthesis) in Thermococcus guaymasensis DSM 11113.
